Tetrahydrofolate biosynthesis in Lodderomyces parapsilosis CDC317

Class: Cofactor biosynthesis. Proteins placed by automatic annotation (unreviewed entries).

Sub-pathway: 4-aminobenzoate from chorismate
Step 1 of 2: aminodeoxychorismate synthase (EC 2.6.1.85). Genes: CPAR2_403110 (G8BIP4)
  chorismate + L-glutamine = 4-amino-4-deoxychorismate + L-glutamate [RHEA:11672]

Sub-pathway: 7,8-dihydrofolate from 2-amino-4-hydroxy-6-hydroxymethyl-7,8-dihydropteridine diphosphate and 4-aminobenzoate
Step 1 of 2: dihydropteroate synthase (EC 2.5.1.15); 2-amino-4-hydroxy-6-hydroxymethyldihydropteridine diphosphokinase (EC 2.7.6.3). Genes: CPAR2_303390 (G8B9P9)
  (7,8-dihydropterin-6-yl)methyl diphosphate + 4-aminobenzoate = 7,8-dihydropteroate + diphosphate [RHEA:19949]
  6-hydroxymethyl-7,8-dihydropterin + ATP = (7,8-dihydropterin-6-yl)methyl diphosphate + AMP + H(+) [RHEA:11412]
